A KEGG organism pathway
Organism: Meriones unguiculatus (Mongolian gerbil) (Eukaryotes > Animals > Mammals > Rodents)
Derived from the reference map by orthology, which does not show that the pathway is active here.

Interactions and regulation (reference wiring, genes placed by orthology):
Key: -> activation, -| inhibition, => induced expression, =| repressed expression, --- binding, -+- dissociation, ..> indirect effect, -/- lost interaction, ... state change.
Ptch1 -| Smo
Smurf2/Smurf1 -> Ptch1
Stk36 -| Sufu
Grk6/Grk4/Grk5 -> Smo (phosphorylation)
Prkaca/Prkacb/110564555 [PKA] -> Smo (phosphorylation)
Csnk1a1 group (Csnk1a1, Csnk1g1, Csnk1g2, Csnk1g3, Csnk1e) -> Smo (phosphorylation)

Genes:
Gsk3b (110555390): glycogen synthase kinase-3 beta isoform X4 [K03083; EC 2.7.11.26]
Skp1 (110549633): S-phase kinase-associated protein 1 isoform X2 [K03094]
Cul1 (110547501): cullin-1 [K03347]
Fbxw11 (110547815): F-box/WD repeat-containing protein 11 isoform X5 [K03362]
Btrc (110556200): F-box/WD repeat-containing protein 1A isoform X4 [K03362]
Rbx1 (110550435): E3 ubiquitin-protein ligase RBX1 [K03868; EC 2.3.2.32]
Cul3 (110552883): cullin-3 isoform X1 [K03869]
Prkaca (110545842): cAMP-dependent protein kinase catalytic subunit alpha isoform X1 [K04345; EC 2.7.11.11]
Prkacb (110555016): cAMP-dependent protein kinase catalytic subunit beta isoform X1 [K04345; EC 2.7.11.11]
110564555: cGMP-dependent protein kinase 1 [K04345; EC 2.7.11.11]
Bmp4 (110550958): bone morphogenetic protein 4 [K04662]
Smurf2 (110547040): E3 ubiquitin-protein ligase SMURF2 isoform X1 [K04678; EC 2.3.2.26]
Smurf1 (110555644): E3 ubiquitin-protein ligase SMURF1 isoform X3 [K04678; EC 2.3.2.26]
Ptch1 (110551759): protein patched homolog 1 isoform X1 [K06225]
Smo (110550982): smoothened homolog [K06226]
Stk36 (110539551): serine/threonine-protein kinase 36 isoform X1 [K06228; EC 2.7.11.1]
Sufu (110556547): suppressor of fused homolog isoform X1 [K06229]
Grk6 (110549769): G protein-coupled receptor kinase 6 isoform X1 [K08291; EC 2.7.11.16]
Grk4 (110552404): G protein-coupled receptor kinase 4 isoform X1 [K08291; EC 2.7.11.16]
Grk5 (110566290): G protein-coupled receptor kinase 5 isoform X1 [K08291; EC 2.7.11.16]
Csnk1a1 (110546689): casein kinase I isoform X1 [K08957; EC 2.7.11.1]
Csnk1g1 (110552702): casein kinase I isoform X1 [K08958; EC 2.7.11.1]
Csnk1g2 (110555594): casein kinase I isoform X1 [K08958; EC 2.7.11.1]
Csnk1g3 (110559893): casein kinase I isoform X1 [K08958; EC 2.7.11.1]
Csnk1e (110564247): casein kinase I isoform X1 [K08960; EC 2.7.11.1]
En1 (110553523): homeobox protein engrailed [K09319]
En2 (110555370): homeobox protein engrailed [K09319]
110539450: speckle-type POZ protein-like [K10523]
110539451: speckle-type POZ protein-like [K10523]
110540843: LOW QUALITY PROTEIN: speckle-type POZ protein B-like [K10523]
110540845: speckle-type POZ protein-like [K10523]
110544400: speckle-type POZ protein-like [K10523]
110544607: LOW QUALITY PROTEIN: speckle-type POZ protein-like [K10523]
110544627: LOW QUALITY PROTEIN: speckle-type POZ protein-like [K10523]
110544632: speckle-type POZ protein-like [K10523]
110544668: speckle-type POZ protein-like [K10523]
110544797: TD and POZ domain-containing protein 1-like [K10523]
110544929: speckle-type POZ protein-like [K10523]
110544933: speckle-type POZ protein-like [K10523]
Spop (110551210): speckle-type POZ protein [K10523]
Spopl (110556457): speckle-type POZ protein-like isoform X1 [K10523]
132646075: LOW QUALITY PROTEIN: speckle-type POZ protein-like [K10523]
132646077: LOW QUALITY PROTEIN: speckle-type POZ protein-like [K10523]
132646078: speckle-type POZ protein-like [K10523]
132657087: speckle-type POZ protein-like [K10523]
132657088: speckle-type POZ protein-like [K10523]
132657089: speckle-type POZ protein-like [K10523]
132657090: LOW QUALITY PROTEIN: speckle-type POZ protein-like [K10523]
132657091: speckle-type POZ protein-like [K10523]
132657092: LOW QUALITY PROTEIN: speckle-type POZ protein-like [K10523]
132657093: speckle-type POZ protein-like [K10523]
132657094: speckle-type POZ protein-like [K10523]
132657095: speckle-type POZ protein-like [K10523]
132657096: speckle-type POZ protein-like [K10523]
132657097: LOW QUALITY PROTEIN: speckle-type POZ protein-like [K10523]
Hhat (110553499): protein-cysteine N-palmitoyltransferase HHAT [K24678; EC 2.3.1.-]
Disp1 (110566657): protein dispatched homolog 1 isoform X1 [K24680]

Name of this pathway: Hedgehog signaling pathway - fly - Meriones unguiculatus (Mongolian gerbil)
KEGG pathway mun04341
Class: Environmental Information Processing > Signal transduction

Hedgehog (Hh) signaling plays essential roles in embryonic development and adult tissue homeostasis. It is first elucidated by genetic studies in Drosophila and the core of the Hh signaling pathway is conserved in evolution. The Hh signaling components include an important complex composed of Cos2, Fu, SuFu and Ci. In the absence of Hh, Ptc inhibits Smo and the complex promotes the formation of the Ci's repressor form CiR. In the presentation of Hh, binding Hh to Ptc relieves Smo repression, which results in Ci's activation and then the increased transcription of Hh target genes in the nucleus.
